Asparagine biosynthesis in Methanolobus zinderi DSM 21339

Genome GCF_013388255.1 (Euryarchaeota); 1 of 2 orthologous groups present.

- AsnB, Asparagine synthetase B (glutamine-hydrolyzing) (COG0367; EC 6.3.5.4): HWN40_RS04945 (WP_176964696.1, 614 aa), HWN40_RS04950 (WP_176964697.1, 614 aa), HWN40_RS05455 (WP_176964786.1, 727 aa)
Not found in this genome: AsnA (COG2502)
